A KEGG organism pathway
Organism: Sulfurimonas paralvinellae (Prokaryotes > Bacteria > Campylobacterota > Sulfurimonas)
Genes are placed on KEGG's reference pathway by orthology. The organism may not use every step.

Reaction sequence 1 (genes listed for only part of it)
1) D-Glyceraldehyde 3-phosphate + Pyruvate <=> 1-Deoxy-D-xylulose 5-phosphate. Pyruvate + D-Glyceraldehyde 3-phosphate <=> 1-Deoxy-D-xylulose 5-phosphate + CO2 (R05636, EC 2.2.1.7). Catalysed by 1-deoxy-D-xylulose-5-phosphate synthase: FM071_07850.
2) 1-Deoxy-D-xylulose 5-phosphate => 2-C-Methyl-D-erythritol 4-phosphate. 2-C-Methyl-D-erythritol 4-phosphate + NADP+ <=> 1-Deoxy-D-xylulose 5-phosphate + NADPH + H+ (R05688, EC 1.1.1.267). Catalysed by 1-deoxy-D-xylulose-5-phosphate reductoisomerase: FM071_00475.
3) 2-C-Methyl-D-erythritol 4-phosphate => 4-(Cytidine 5'-diphospho)-2-C-methyl-D-erythritol. 2-C-Methyl-D-erythritol 4-phosphate + CTP <=> 4-(Cytidine 5'-diphospho)-2-C-methyl-D-erythritol + Diphosphate (R05633, EC 2.7.7.60). Catalysed by 2-C-methyl-D-erythritol 4-phosphate cytidylyltransferase / 2-C-methyl-D-erythritol 2,4-cyclodiphosphate synthase: FM071_07170.
4) 4-(Cytidine 5'-diphospho)-2-C-methyl-D-erythritol => 2-Phospho-4-(cytidine 5'-diphospho)-2-C-methyl-D-erythritol. 4-(Cytidine 5'-diphospho)-2-C-methyl-D-erythritol + ATP <=> 2-Phospho-4-(cytidine 5'-diphospho)-2-C-methyl-D-erythritol + ADP (R05634, EC 2.7.1.148). Catalysed by 4-diphosphocytidyl-2-C-methyl-D-erythritol kinase: FM071_08455.
5) 2-Phospho-4-(cytidine 5'-diphospho)-2-C-methyl-D-erythritol => 2-C-Methyl-D-erythritol 2,4-cyclodiphosphate. 2-Phospho-4-(cytidine 5'-diphospho)-2-C-methyl-D-erythritol <=> 2-C-Methyl-D-erythritol 2,4-cyclodiphosphate + CMP (R05637, EC 4.6.1.12). Catalysed by 2-C-methyl-D-erythritol 4-phosphate cytidylyltransferase / 2-C-methyl-D-erythritol 2,4-cyclodiphosphate synthase: FM071_07170.
6) 2-C-Methyl-D-erythritol 2,4-cyclodiphosphate => 1-Hydroxy-2-methyl-2-butenyl 4-diphosphate. 2-C-Methyl-D-erythritol 2,4-cyclodiphosphate + 2 Reduced ferredoxin <=> 1-Hydroxy-2-methyl-2-butenyl 4-diphosphate + H2O + 2 Oxidized ferredoxin (R08689, EC 1.17.7.1). Catalysed by (E)-4-hydroxy-3-methylbut-2-enyl-diphosphate synthase: ispG (FM071_01425). Alternatively: 1-Hydroxy-2-methyl-2-butenyl 4-diphosphate + H2O + Oxidized flavodoxin <=> 2-C-Methyl-D-erythritol 2,4-cyclodiphosphate + Reduced flavodoxin (R10859, EC 1.17.7.3). Catalysed by (E)-4-hydroxy-3-methylbut-2-enyl-diphosphate synthase: ispG.
7) 1-Hydroxy-2-methyl-2-butenyl 4-diphosphate => Isopentenyl diphosphate. 1-Hydroxy-2-methyl-2-butenyl 4-diphosphate + 2 Reduced ferredoxin + 2 H+ <=> Isopentenyl diphosphate + 2 Oxidized ferredoxin + H2O (R05884, EC 1.17.7.4). Catalysed by 4-hydroxy-3-methylbut-2-en-1-yl diphosphate reductase: FM071_03910.
8) Isopentenyl diphosphate <=> Dimethylallyl diphosphate. Reaction R01123. No gene is listed for this step.

Reaction sequence 2 (genes listed for only part of it)
1) Dimethylallyl diphosphate + Isopentenyl diphosphate => Geranyl diphosphate. Dimethylallyl diphosphate + Isopentenyl diphosphate <=> Diphosphate + Geranyl diphosphate (R01658, EC 2.5.1.1). Catalysed by farnesyl diphosphate synthase: FM071_01195.
2) Geranyl diphosphate + Isopentenyl diphosphate => trans,trans-Farnesyl diphosphate. Geranyl diphosphate + Isopentenyl diphosphate <=> Diphosphate + trans,trans-Farnesyl diphosphate (R02003, EC 2.5.1.10). Catalysed by farnesyl diphosphate synthase: FM071_01195.
3) trans,trans-Farnesyl diphosphate + Isopentenyl diphosphate => Geranylgeranyl diphosphate. Reaction R02061. No gene is listed for this step.

Further reactions
- trans-Anhydromevalonate 5-phosphate => Isopentenyl phosphate. trans-Anhydromevalonate 5-phosphate <=> Isopentenyl phosphate + CO2 (R12895, EC 4.1.1.126). Catalysed by flavin prenyltransferase: FM071_05250.
- 1-Hydroxy-2-methyl-2-butenyl 4-diphosphate => Dimethylallyl diphosphate. Dimethylallyl diphosphate + 2 Oxidized ferredoxin + H2O <=> 1-Hydroxy-2-methyl-2-butenyl 4-diphosphate + 2 Reduced ferredoxin + 2 H+ (R08210, EC 1.17.7.4). Catalysed by 4-hydroxy-3-methylbut-2-en-1-yl diphosphate reductase: FM071_03910.
- trans,trans-Farnesyl diphosphate => di-trans,poly-cis-Undecaprenyl diphosphate. trans,trans-Farnesyl diphosphate + 8 Isopentenyl diphosphate <=> di-trans,poly-cis-Undecaprenyl diphosphate + 8 Diphosphate (R06447, EC 2.5.1.31). Catalysed by undecaprenyl diphosphate synthase: FM071_04445.
- trans,trans-Farnesyl diphosphate => all-trans-Octaprenyl diphosphate. trans,trans-Farnesyl diphosphate + 5 Isopentenyl diphosphate <=> all-trans-Octaprenyl diphosphate + 5 Diphosphate (R09248, EC 2.5.1.90). Catalysed by octaprenyl-diphosphate synthase: FM071_03835.

Compounds on the reference map, across all species
Pyruvate; Acetyl-CoA; D-Glyceraldehyde 3-phosphate; Isopentenyl diphosphate; Dimethylallyl diphosphate; Acetoacetyl-CoA; Geranyl diphosphate; Geranylgeranyl diphosphate; (S)-3-Hydroxy-3-methylglutaryl-CoA; (R)-Mevalonate; trans,trans-Farnesyl diphosphate; (R)-5-Phosphomevalonate; (2E,6E)-Farnesol; (R)-5-Diphosphomevalonate; all-trans-Hexaprenyl diphosphate; cis-1,4-Polyisoprene; 2-trans,6-trans-Farnesal; all-trans-Nonaprenyl diphosphate; all-trans-Octaprenyl diphosphate; all-trans-Heptaprenyl diphosphate; Protein C-terminal S-farnesyl-L-cysteine; di-trans,poly-cis-Undecaprenyl diphosphate; Protein C-terminal S-farnesyl-L-cysteine methyl ester; Phytyl diphosphate; ditrans,polycis-Polyprenyl diphosphate; Polyprenol; 2-C-Methyl-D-erythritol 4-phosphate; 4-(Cytidine 5'-diphospho)-2-C-methyl-D-erythritol; 2-Phospho-4-(cytidine 5'-diphospho)-2-C-methyl-D-erythritol; 1-Deoxy-D-xylulose 5-phosphate; 2-C-Methyl-D-erythritol 2,4-cyclodiphosphate; 1-Hydroxy-2-methyl-2-butenyl 4-diphosphate; Isoprene; 2-cis,6-trans-Farnesyl diphosphate; all-trans-Decaprenyl diphosphate; trans,octacis-Decaprenyl diphosphate; Farnesylcysteine; 2-cis,6-cis-Farnesyl diphosphate; tritrans,heptacis-Undecaprenyl diphosphate; trans,polycis-Polyprenyl diphosphate; S-Farnesyl protein; trans,trans-Farnesyl phosphate; Isopentenyl phosphate; (R)-Mevalonate 3-phosphate; (R)-Mevalonate 3,5-bisphosphate; trans-Anhydromevalonate 5-phosphate

Name of this pathway: Terpenoid backbone biosynthesis - Sulfurimonas paralvinellae
KEGG pathway spal00900
Class: Metabolism > Metabolism of terpenoids and polyketides

Terpenoids, also known as isoprenoids, are a large class of natural products consisting of isoprene (C5) units. There are two biosynthetic pathways, the mevalonate pathway and the non-mevalonate pathway or the MEP/DOXP pathway, for the terpenoid building blocks: isopentenyl diphosphate (IPP) and dimethylallyl diphosphate (DMAPP). The action of prenyltransferases then generates higher-order building blocks: geranyl diphosphate (GPP), farsenyl diphosphate (FPP), and geranylgeranyl diphosphate (GGPP), which are the precursors of monoterpenoids (C10), sesquiterpenoids (C15), and diterpenoids (C20), respectively. Condensation of these building blocks gives rise to the precursors of sterols (C30) and carotenoids (C40). The MEP/DOXP pathway is absent in higher animals and fungi, but in green plants the MEP/DOXP and mevalonate pathways co-exist in separate cellular compartments. The MEP/DOXP pathway, operating in the plastids, is responsible for the formation of essential oil monoterpenes and linalyl acetate, some sesquiterpenes, diterpenes, and carotenoids and phytol. The mevalonate pathway, operating in the cytosol, gives rise to triterpenes, sterols, and most sesquiterpenes.

Related pathways
- Glycolysis / Gluconeogenesis; Ubiquinone and other terpenoid-quinone biosynthesis; Cysteine and methionine metabolism
